Organism: Oryza brachyantha
Source: MapMan bin assignment (PLAZA 5.0)

Genes assigned to this bin (2):
- OB09G15530
- OB09G15540

MapMan bin: Cell cycle organisation > DNA replication > telomere replication > telomere integrity maintenance complex > component CTC1
Identifier: 13.2.5.2.3
Parent bin: Cell cycle organisation > DNA replication > telomere replication > telomere integrity maintenance complex
